IMP biosynthesis via de novo pathway in Agarivorans albus MKT 106

Class: Purine metabolism. Proteins placed by automatic annotation (unreviewed entries).

Sub-pathway: IMP from 5-formamido-1-(5-phospho-D-ribosyl)imidazole-4-carboxamide
Step 1 of 1: IMP cyclohydrolase (EC 3.5.4.10); phosphoribosylaminoimidazolecarboxamide formyltransferase (EC 2.1.2.3). Genes: purH (AALB_2395, R9PLW6)
  IMP + H2O = 5-formamido-1-(5-phospho-D-ribosyl)imidazole-4-carboxamide [RHEA:18445]
  (6R)-10-formyltetrahydrofolate + 5-amino-1-(5-phospho-beta-D-ribosyl)imidazole-4-carboxamide = 5-formamido-1-(5-phospho-D-ribosyl)imidazole-4-carboxamide + (6S)-5,6,7,8-tetrahydrofolate [RHEA:22192]

Sub-pathway: N(1)-(5-phospho-D-ribosyl)glycinamide from 5-phospho-alpha-D-ribose 1-diphosphate
Step 1 of 2: amidophosphoribosyltransferase (EC 2.4.2.14). Genes: purF (AALB_3722, R9PQG2)
  5-phospho-beta-D-ribosylamine + L-glutamate + diphosphate = 5-phospho-alpha-D-ribose 1-diphosphate + L-glutamine + H2O [RHEA:14905]
Step 2 of 2: phosphoribosylamine--glycine ligase (EC 6.3.4.13). Genes: purD (AALB_2396, R9PTF2)
  5-phospho-beta-D-ribosylamine + glycine + ATP = N(1)-(5-phospho-beta-D-ribosyl)glycinamide + ADP + phosphate + H(+) [RHEA:17453]

Sub-pathway: N(2)-formyl-N(1)-(5-phospho-D-ribosyl)glycinamide from N(1)-(5-phospho-D-ribosyl)glycinamide (10-formyl THF route)
Step 1 of 1: phosphoribosylglycinamide formyltransferase 1 (EC 2.1.2.2). Genes: purN (AALB_3971, R9PUB7)
  N(1)-(5-phospho-beta-D-ribosyl)glycinamide + (6R)-10-formyltetrahydrofolate = N(2)-formyl-N(1)-(5-phospho-beta-D-ribosyl)glycinamide + (6S)-5,6,7,8-tetrahydrofolate + H(+) [RHEA:15053]

Sub-pathway: N(2)-formyl-N(1)-(5-phospho-D-ribosyl)glycinamide from N(1)-(5-phospho-D-ribosyl)glycinamide (formate route)
Step 1 of 1: phosphoribosylglycinamide formyltransferase 2 (EC 6.3.1.21). Genes: purT (AALB_2204, R9PL65)
  N(1)-(5-phospho-beta-D-ribosyl)glycinamide + formate + ATP = N(2)-formyl-N(1)-(5-phospho-beta-D-ribosyl)glycinamide + ADP + phosphate + H(+) [RHEA:24829]

Sub-pathway: 5-amino-1-(5-phospho-D-ribosyl)imidazole from N(2)-formyl-N(1)-(5-phospho-D-ribosyl)glycinamide
Step 1 of 2: phosphoribosylformylglycinamidine synthase (EC 6.3.5.3). Genes: purL (AALB_2680, R9PMQ9)
  N(2)-formyl-N(1)-(5-phospho-beta-D-ribosyl)glycinamide + L-glutamine + ATP + H2O = 2-formamido-N(1)-(5-O-phospho-beta-D-ribosyl)acetamidine + L-glutamate + ADP + phosphate + H(+) [RHEA:17129]
Step 2 of 2: phosphoribosylformylglycinamidine cyclo-ligase (EC 6.3.3.1). Genes: purM (AALB_3970, R9PRH4)
  2-formamido-N(1)-(5-O-phospho-beta-D-ribosyl)acetamidine + ATP = 5-amino-1-(5-phospho-beta-D-ribosyl)imidazole + ADP + phosphate + H(+) [RHEA:23032]

Sub-pathway: 5-amino-1-(5-phospho-D-ribosyl)imidazole-4-carboxylate from 5-amino-1-(5-phospho-D-ribosyl)imidazole (N5-CAIR route)
Step 1 of 2: 5-(carboxyamino)imidazole ribonucleotide synthase (EC 6.3.4.18). Genes: purK (AALB_0401, R9PQG7)
  5-amino-1-(5-phospho-beta-D-ribosyl)imidazole + hydrogencarbonate + ATP = 5-carboxyamino-1-(5-phospho-D-ribosyl)imidazole + ADP + phosphate + 2 H(+) [RHEA:19317]
Step 2 of 2: 5-(carboxyamino)imidazole ribonucleotide mutase (EC 5.4.99.18). Genes: purE (AALB_0400, R9PG35)
  5-carboxyamino-1-(5-phospho-D-ribosyl)imidazole + H(+) = 5-amino-1-(5-phospho-D-ribosyl)imidazole-4-carboxylate [RHEA:13193]

Sub-pathway: 5-amino-1-(5-phospho-D-ribosyl)imidazole-4-carboxamide from 5-amino-1-(5-phospho-D-ribosyl)imidazole-4-carboxylate
Step 1 of 2: phosphoribosylaminoimidazolesuccinocarboxamide synthase (EC 6.3.2.6). Genes: purC (AALB_1362, R9PIW4)
  5-amino-1-(5-phospho-D-ribosyl)imidazole-4-carboxylate + L-aspartate + ATP = (2S)-2-[5-amino-1-(5-phospho-beta-D-ribosyl)imidazole-4-carboxamido]succinate + ADP + phosphate + 2 H(+) [RHEA:22628]
Step 2 of 2: adenylosuccinate lyase (EC 4.3.2.2). Genes: AALB_1350 (R9PIU4)
  N(6)-(1,2-dicarboxyethyl)-AMP = fumarate + AMP [RHEA:16853]
  (2S)-2-[5-amino-1-(5-phospho-beta-D-ribosyl)imidazole-4-carboxamido]succinate = 5-amino-1-(5-phospho-beta-D-ribosyl)imidazole-4-carboxamide + fumarate [RHEA:23920]

Sub-pathway: formate from 10-formyl-5,6,7,8-tetrahydrofolate
Step 1 of 1: formyltetrahydrofolate deformylase (EC 3.5.1.10). Genes: purU (AALB_4028, R9PRP8)
  (6R)-10-formyltetrahydrofolate + H2O = (6S)-5,6,7,8-tetrahydrofolate + formate + H(+) [RHEA:19833]
